Propanoate degradation in Corynebacterium stationis

Class: Organic acid metabolism. Proteins placed by automatic annotation (unreviewed entries).

Member: aconitate hydratase (EC 4.2.1.3); 2-methylisocitrate dehydratase (EC 4.2.1.99). Genes: acnA (AYJ05_05110, A0A177IEI3)
  citrate = D-threo-isocitrate [RHEA:10336]
  (2S,3R)-3-hydroxybutane-1,2,3-tricarboxylate = 2-methyl-cis-aconitate + H2O [RHEA:17941]
Member: methylisocitrate lyase (EC 4.1.3.30). Genes: AYJ05_00870 (A0A177IBC7)
  (2S,3R)-3-hydroxybutane-1,2,3-tricarboxylate = pyruvate + succinate [RHEA:16809]
Member: 2-methylisocitrate dehydratase (EC 4.2.1.99). Genes: leuC (AYJ05_10215, A0A177IAW3)
  (2S,3R)-3-hydroxybutane-1,2,3-tricarboxylate = 2-methyl-cis-aconitate + H2O [RHEA:17941]
